Organism: Blastomyces parvus. Proteins placed by automatic annotation (unreviewed entries).

Sub-pathway: L-leucine from 3-methyl-2-oxobutanoate
Step 2 of 4: 3-isopropylmalate dehydratase (EC 4.2.1.33). Genes: GX51_07994 (A0A2B7WHK2)
  (2R,3S)-3-isopropylmalate = (2S)-2-isopropylmalate [RHEA:32287]
Step 3 of 4: 3-isopropylmalate dehydrogenase (EC 1.1.1.85). Genes: GX51_07387 (A0A2B7WKZ4), GX51_04426 (A0A2B7WTW0)
  (2R,3S)-3-isopropylmalate + NAD(+) = 4-methyl-2-oxopentanoate + CO2 + NADH [RHEA:32271]

Pathway: L-leucine biosynthesis (amino-acid biosynthesis) in Blastomyces parvus.
